MapMan bin: Protein biosynthesis > ribosome biogenesis > large ribosomal subunit (LSU) > LSU proteome > component RPL15
Species: Panicum hallii
Database: MapMan bin assignment (PLAZA 5.0)
Identifier: 17.1.2.1.16
Parent bin: Protein biosynthesis > ribosome biogenesis > large ribosomal subunit (LSU) > LSU proteome

Genes assigned to this bin (2):
- Pahal.2G039200
- Pahal.2G375100
